# Caprolactam degradation - Pantoea eucrina
KEGG pathway per00930
Organism: Pantoea eucrina (Prokaryotes > Bacteria > Enterobacteria > Pantoea)
Derived from the reference map by orthology, which does not show that the pathway is active here.
Class: Metabolism > Xenobiotics biodegradation and metabolism

[Reactions]
  5-Carboxy-2-pentenoyl-CoA => (3S)-3-Hydroxyadipyl-CoA. 5-Carboxy-2-pentenoyl-CoA + H2O <=> (3S)-3-Hydroxyadipyl-CoA (R06942, EC 4.2.1.17). Catalysed by 3-hydroxyacyl-CoA dehydrogenase / enoyl-CoA hydratase / 3-hydroxybutyryl-CoA epimerase: fadJ (LAC65_10795); 3-hydroxyacyl-CoA dehydrogenase / enoyl-CoA hydratase / 3-hydroxybutyryl-CoA epimerase / enoyl-CoA isomerase: fadB (LAC65_00655).
  (3S)-3-Hydroxyadipyl-CoA => 3-Oxoadipyl-CoA. (3S)-3-Hydroxyadipyl-CoA + NAD+ <=> 3-Oxoadipyl-CoA + NADH + H+ (R06941, EC 1.1.1.35). Catalysed by 3-hydroxyacyl-CoA dehydrogenase / enoyl-CoA hydratase / 3-hydroxybutyryl-CoA epimerase: fadJ; 3-hydroxyacyl-CoA dehydrogenase / enoyl-CoA hydratase / 3-hydroxybutyryl-CoA epimerase / enoyl-CoA isomerase: fadB.
  Cyclohexyl isocyanide => N-Cyclohexylformamide. N-Cyclohexylformamide <=> Cyclohexyl isocyanide + H2O (R05771, EC 4.2.1.103). Catalysed by cyclohexyl-isocyanide hydratase: LAC65_16270.
